Glycolysis in Candidatus Pantoea deserta

Class: Carbohydrate degradation. Proteins placed by automatic annotation (unreviewed entries).

Sub-pathway: D-glyceraldehyde 3-phosphate and glycerone phosphate from D-glucose
Step 2 of 4: glucose-6-phosphate isomerase (EC 5.3.1.9). Genes: pgi (BBB56_02575, A0A3N4PK08)
  alpha-D-glucose 6-phosphate = beta-D-fructose 6-phosphate [RHEA:11816]
Step 3 of 4: 6-phosphofructokinase (EC 2.7.1.11). Genes: BBB56_19575 (A0A3N4NI54), pfkA (BBB56_11190, A0A3N4PBB5)
  beta-D-fructose 6-phosphate + ATP = beta-D-fructose 1,6-bisphosphate + ADP + H(+) [RHEA:16109]
Step 4 of 4: fructose-bisphosphate aldolase (EC 4.1.2.13). Genes: BBB56_14445 (A0A3N4NRF6)
  beta-D-fructose 1,6-bisphosphate = D-glyceraldehyde 3-phosphate + dihydroxyacetone phosphate [RHEA:14729]

Sub-pathway: D-glyceraldehyde 3-phosphate from glycerone phosphate
Step 1 of 1: triose-phosphate isomerase (EC 5.3.1.1). Genes: tpiA (BBB56_11205, A0A3N4NX96)
  D-glyceraldehyde 3-phosphate = dihydroxyacetone phosphate [RHEA:18585]

Sub-pathway: pyruvate from D-glyceraldehyde 3-phosphate
Step 2 of 5: phosphoglycerate kinase (EC 2.7.2.3). Genes: pgk (BBB56_14440, A0A3N4P2U4)
  (2R)-3-phosphoglycerate + ATP = (2R)-3-phospho-glyceroyl phosphate + ADP [RHEA:14801]
Step 3 of 5: phosphoglycerate mutase (2,3-diphosphoglycerate-dependent) (EC 5.4.2.11); phosphoglycerate mutase (2,3-diphosphoglycerate-independent) (EC 5.4.2.12). Genes: gpmA (BBB56_22590, A0A3N4NA08), gpmB (BBB56_00870, A0A3N4PDC7), gpmA (BBB56_04655, A0A3N4PJ36)
  (2R)-2-phosphoglycerate = (2R)-3-phosphoglycerate [RHEA:15901]
Step 4 of 5: phosphopyruvate hydratase (EC 4.2.1.11). Genes: eno (BBB56_14695, A0A3N4NXI9), eno (BBB56_22585, A0A3N4P1C2)
  (2R)-2-phosphoglycerate = phosphoenolpyruvate + H2O [RHEA:10164]
Step 5 of 5: pyruvate kinase (EC 2.7.1.40). Genes: pyk (BBB56_22035, A0A3N4NDP2), pykF (BBB56_15240, A0A3N4NZZ7), pyk (BBB56_06725, A0A3N4P6W5)
  pyruvate + ATP = phosphoenolpyruvate + ADP + H(+) [RHEA:18157]
